AGORA2 Acinetobacter guillouiae MSP4 18: Purine catabolism
Organism: Acinetobacter guillouiae MSP4 18
12 reactions and 10 genes.

reaction | equation | compartment | EC | gene rule | PMID
5AIZCDC: 5aizc decarboxylase | 5-amino-1-(5-phospho-D-ribosyl)imidazole-4-carboxylate + H+ -> 5-amino-1-(5-phospho-D-ribosyl)imidazole + CO2 | cytosol | 4.1.1.21 | (L291_RS21170 and L291_RS21175) or L291_RS21175 or L291_RS21170 | -
ADA: Adenosine Deaminase | Adenosine + H2O + H+ -> Inosine + Ammonium | cytosol | 3.5.4.4 | L291_RS01245 | -
PUNP5: Purine-Nucleoside Phosphorylase (Inosine) | Inosine + phosphate <-> Hypoxanthine + alpha-D-Ribose 1-phosphate | cytosol | 2.4.2.1, 2.4.2.15 | L291_RS02400 | -
PUNP6: Purine-Nucleoside Phosphorylase (Deoxyinosine) | Deoxyinosine + phosphate <-> 2-Deoxy-D-ribose 1-phosphate + Hypoxanthine | cytosol | 2.4.2.1, 2.4.2.4 | L291_RS02400 | -
PUNP2: Purine-Nucleoside Phosphorylase (Deoxyadenosine) | 2-deoxyadenosine + phosphate <-> 2-Deoxy-D-ribose 1-phosphate + Adenine | cytosol | 2.4.2.1 | L291_RS02400 | -
PUNP4: Purine-Nucleoside Phosphorylase (Deoxyguanosine) | Deoxyguanosine + phosphate <-> 2-Deoxy-D-ribose 1-phosphate + Guanine | cytosol | 2.4.2.1, 2.4.2.4 | L291_RS02400 | -
GUAD: Guanine Deaminase | Guanine + H2O + H+ -> Ammonium + Xanthine | cytosol | 3.5.4.3 | L291_RS21110 | -
XPPT: xanthine phosphoribosyltransferase | 5-Phospho-alpha-D-ribose 1-diphosphate + Xanthine -> Diphosphate + Xanthosine 5-phosphate | cytosol | 2.4.2.22, 2.4.2.8 | L291_RS21105 or L291_RS11645 | -
PUNP3: Purine-Nucleoside Phosphorylase (Guanosine) | Guanosine + phosphate <-> Guanine + alpha-D-Ribose 1-phosphate | cytosol | 2.4.2.1, 2.4.2.15 | L291_RS02400 | -
ALLTAH: Allantoate amidinohydrolase | allantoate + H2O <-> (-)-Ureidoglycolate + Urea | cytosol | 3.5.3.4 | L291_RS10630 | -
NTD11: 5-Nucleotidase (IMP) | H2O + IMP -> Inosine + phosphate | cytosol | 3.1.3.5, 3.1.3.99 | L291_RS21265 | -
URAOX: urate[c]:oxygen oxidoreductase | H2O + O2 + Urate -> 5-Hydroxyisourate + Hydrogen peroxide | cytosol | 1.7.3.3 | L291_RS10610 | -

Genes: L291_RS21170, L291_RS21175, L291_RS01245, L291_RS10630, L291_RS21110, L291_RS21265, L291_RS02400, L291_RS10610, L291_RS21105, L291_RS11645